Regulon: 493127 targets
Species: Arabidopsis lyrata
Database: PlantRegMap
Method: promoter motif matches that lie in conserved elements or pass the FunTFBS conservation filter

Targets with a functional binding site (FunTFBS) (454):
484191, 926900, 317312, 489171, 474563, 482921, 931131, 495467, 902651, 935688, 332111, 942362, 940271, 484981, 495843, 924514, 320242, 482879, 491224, 491122, 482724, 930770, 494946, 485607, 493541,
926719, 943606, 481718, 473508, 946502, 479387, 477569, 902576, 490561, 470848, 486205, 496632, 917651, 921730, 479953, 476065, 485364, 476039, 929690, 495015, 911478, 473744, 496882, 484328, 311450,
890682, 358511, 932592, 917563, 947792, 919388, 485760, 490460, 495973, 951776, 479168, 943758, 895265, 941442, 939472, 486794, 480585, 476148, 492352, 897087, 940009, 479874, 491957, 943031, 488629,
486651, 317739, 946545, 949189, 483415, 915876, 480227, 949887, 941399, 927934, 495654, 476532, 900434, 317848, 485877, 493257, 493100, 938368, 890688, 913068, 339588, 912607, 470470, 470286, 941065,
482844, 358193, 920022, 930906, 320730, 928156, 933167, 491819, 918021, 941393, 332060, 932568, 312939, 482876, 479167, 887599, 478626, 470271, 487374, 486116, 470321, 311459, 485214, 486137, 488877,
937677, 910368, 488753, 935540, 474776, 939324, 474447, 486924, 949197, 951415, 472202, 473708, 337713, 318850, 938727, 487679, 491342, 477495, 337656, 472171, 930987, 476679, 907764, 943231, 903545,
493618, 940070, 316857, 482716, 940069, 486999, 906790, 901794, 493476, 923423, 484144, 322384, 493043, 475759, 944709, 943995, 495700, 486048, 491005, 920387, 336411, 921635, 905518, 322443, 930294,
487754, 332525, 488052, 950950, 496742, 483627, 472917, 896343, 888858, 474690, 940793, 495867, 483602, 340386, 483746, 908719, 481378, 946158, 316979, 912989, 949937, 312113, 496690, 475057, 486989,
487906, 940513, 941405, 939454, 471522, 940598, 938606, 945424, 312970, 919890, 313324, 941404, 942977, 353398, 328475, 485301, 937966, 490757, 487907, 483761, 940425, 915959, 919020, 902514, 319534,
478058, 478046, 311756, 481037, 907461, 472070, 486090, 482563, 941690, 922420, 903003, 493294, 478079, 329621, 474784, 487063, 485300, 938241, 471237, 930907, 477180, 486784, 492320, 320079, 934847,
487428, 352151, 476994, 950891, 486098, 345735, 940920, 472617, 900162, 921634, 950526, 922256, 492244, 945721, 490831, 952424, 917732, 476817, 487223, 487771, 317456, 312620, 936698, 925827, 489137,
948854, 902501, 927851, 938102, 930742, 921939, 477251, 895553, 484087, 484403, 495185, 476544, 471564, 942976, 490265, 472690, 486111, 907221, 351992, 922711, 933914, 491927, 496679, 939031, 936256,
927086, 350146, 925432, 494828, 496480, 483907, 930917, 486311, 475783, 921070, 494541, 477746, 935632, 938177, 946845, 930058, 339148, 470845, 495082, 484968, 934346, 481432, 949638, 491628, 919404,
925257, 896469, 332990, 481838, 478188, 496130, 922541, 357447, 334946, 471799, 927721, 894546, 482026, 946348, 327776, 490803, 908220, 471329, 950270, 896256, 486783, 927852, 930741, 353720, 900998,
931346, 926520, 471310, 909652, 949566, 952276, 942023, 926783, 351109, 921531, 919413, 946470, 934382, 475246, 485612, 471112, 929155, 943760, 890460, 941540, 903266, 942397, 924869, 908029, 940606,
472860, 951500, 940794, 915392, 343509, 888668, 320078, 945678, 937278, 942130, 490436, 936255, 488760, 926527, 897900, 928396, 917892, 944516, 495092, 352825, 928275, 911649, 893998, 486615, 327889,
488886, 907632, 472301, 939455, 472651, 938064, 927234, 922978, 941029, 481305, 474510, 492228, 927433, 470695, 916806, 496095, 488367, 483504, 337751, 915977, 926901, 950414, 914878, 926472, 481901,
938089, 936746, 478791, 486206, 949490, 951231, 487058, 322491, 495958, 479452, 472398, 495081, 333080, 320017, 471142, 911578, 474774, 935265, 944429, 934718, 496842, 476296, 890140, 943775, 932182,
496832, 901770, 946347, 341076

Targets with a motif in a conserved element (1355):
940670 484370 929358 471887 934441 927902 482689 946315 909736 472801 480677 490392 358729 926914 471354 312408 927505 474417 902531 497006 927133 322596 475032 920672 482042
352144 947578 485327 358320 490770 487264 480488 334826 354244 477605 492040 350449 490476 492258 471841 489361 895385 939607 318005 937985 470899 951910 477193 951366 479344
476836 487960 312582 917793 483312 929350 941293 947079 473366 484214 478335 936878 486740 927326 487999 487721 940314 943791 940683 474002 497165 491586 491771 483444 919333
478974 479684 482467 895824 473334 475037 492810 480391 931733 485874 482460 477452 897247 474375 945184 907912 476571 487437 488893 472731 920458 475376 937821 942354 925518
329112 479911 946522 938734 490214 476570 495923 315473 319606 916985 912222 920744 476572 339926 494958 474999 324018 484760 331952 474167 484745 317804 929724 475678 919585
919120 475153 489043 489277 471797 934247 483318 489648 343234 894853 931330 488236 492106 491075 931769 949118 488472 924769 478455 951139 909633 485410 335514 495046 327182
932635 488361 490823 932470 951435 924117 941995 923800 939759 931665 484333 494260 484163 495116 487959 902101 932978 314752 475572 932055 497147 903949 485438 895168 910096
332561 337119 471662 493672 897711 347271 476881 489753 477028 490336 483824 931060 328588 474896 941243 325054 480760 488115 323502 488832 485427 922996 319792 951254 491329
926999 485557 920522 944404 951309 943750 480608 938068 495917 478826 472531 949660 324619 901060 350922 951606 485388 925053 492272 476003 472093 481178 490228 497009 484422
943904 324763 478591 475533 482892 341449 486762 933693 354097 910852 893389 493302 949043 934641 496648 488788 932367 927337 946935 472139 495662 320539 949022 359111 486261
492111 475251 328749 950366 496683 496200 332761 950348 943862 929394 497161 486928 357563 942357 312664 927508 922878 477686 329065 357610 470098 935008 923925 480909 353131
487414 919175 317971 496533 478716 919426 929144 932019 944597 484096 928823 901385 470941 473504 928476 495568 480864 316898 938226 497223 947862 490680 909169 923241 492876
318028 932181 940294 941545 470748 317994 480040 321591 471352 482182 951310 488263 486318 950814 934754 918550 482017 340150 316871 918919 939730 482919 492273 357414 950332
316927 487696 319438 315035 477023 913356 330484 914471 483264 919623 481416 483603 896342 328285 489144 942118 477903 493170 948708 940383 911263 484959 347509 477320 932140
487629 490156 476765 918538 933777 312568 940175 496551 927476 476192 888825 934985 474658 472522 939998 473473 485548 479745 922911 946991 940836 470233 478590 939179 890808
919409 470669 341304 935473 951618 901436 477694 949105 472410 940650 923739 314862 497391 934932 485357 921163 480210 339423 898078 488891 892406 496682 944298 481536 888595
321394 483311 329840 944342 478521 320761 483012 939075 902826 473227 479057 312611 325400 316721 934330 945162 921129 478960 473204 909796 920844 890983 492423 477812 919164
887716 326056 338750 946602 481219 944926 496249 951584 487276 472603 349542 493377 949952 478603 920142 486640 323007 933776 489218 905825 494201 918726 477338 893517 925104
919181 947658 897839 473812 495242 471888 486992 489606 482928 932171 479249 314063 945550 935376 924111 932004 471668 944293 943792 486945 481593 488341 492927 928372 475075
940873 475014 483451 490979 476263 932772 497166 945600 934136 934787 495645 907188 930537 485794 319460 916914 490856 933974 494684 327335 929841 488737 940535 340538 943398
494602 912397 489845 901754 947726 487466 925145 931277 489009 486578 490568 470724 938344 951297 894928 945018 313543 329817 317768 481377 483690 494938 477288 483607 919226
479156 324620 931996 929203 327351 478290 478579 934672 935260 491109 939482 947275 949847 941038 934959 474340 889984 912705 488820 471471 317389 949044 320067 497264 922006
935099 495607 471936 495170 940821 495852 945578 470161 324042 489689 488437 494802 327819 904129 478009 923403 492124 949481 937924 322202 487536 936893 482933 903586 491421
485977 315042 474111 479641 932444 908599 937828 933625 480752 494942 943849 935657 472263 922937 323927 483192 950731 487751 906954 495766 325490 478824 479436 483858 480665
932683 490732 339730 356357 471432 489270 932325 943062 920472 941659 928879 478024 345494 482339 473945 477185 354635 317764 495647 488925 925011 934580 495621 490619 892707
929616 487367 933024 323930 478696 488984 934667 479358 487441 481885 928241 950983 471781 474413 912582 492088 924667 345267 902143 313028 473131 483683 495179 938238 496271
326186 478996 940882 495487 942378 477510 946959 928962 899207 471939 339769 496097 483366 935009 480213 474974 470889 473452 938312 479910 928901 332756 479655 478443 918499
313480 891799 899069 925638 330015 923056 932059 484301 906541 946012 317922 334507 479878 471402 932970 486581 477332 887802 946608 479368 934970 491398 482818 311956 350872
355235 939814 919625 484042 898761 476146 477894 927522 480926 489653 478211 330049 481113 920787 951350 470369 352054 491776 490566 485440 933824 934274 931493 893654 935763
950897 481300 938591 934293 478401 930945 493415 952620 323036 496845 483031 495042 475652 887783 915270 486407 943629 479942 476748 471036 473339 928964 476564 486577 494860
315588 492350 921869 925035 338529 908693 485641 333180 944199 490412 491382 892520 935522 940838 951543 907480 320982 486797 471107 922941 350023 944190 892895 476888 937931
483853 474271 473703 476912 315023 493473 346572 489952 495631 928343 927083 916552 927204 932499 909750 945551 346362 942188 333664 915740 905222 479345 948401 353421 905913
943471 941736 924071 485399 950681 497178 478400 944165 905653 939865 938800 941351 893752 484429 911053 906210 477247 929052 316221 481807 486058 314348 335709 951497 496448
911029 491028 939208 919723 939904 921219 478282 951257 480269 941740 311407 904083 470815 328905 922436 496915 492045 489362 927059 322448 923818 902855 315545 488897 474056
475110 330667 496634 946724 470240 932662 924973 487306 481765 490712 946002 472481 933986 938084 491780 487477 488199 335126 893605 478246 929316 489087 494659 930439 933489
904884 488330 924060 894371 475101 481060 941712 942896 473899 920141 487469 920143 312278 479753 477520 316796 924484 938330 928793 481043 936663 326110 326991 935207 938194
935233 333465 489037 327720 481239 485386 319461 920489 487368 949862 331045 470332 923636 931324 490509 480606 324943 936837 937893 480991 478706 488495 929397 316907 910369
484005 479611 328154 332329 941238 473506 948218 492955 937399 942793 486580 325857 475099 312915 487065 331395 489169 927597 926296 925080 321547 471457 944608 331477 889153
928411 486650 923591 944813 471087 940494 938542 949403 931405 492486 947402 904771 476678 494724 488102 473514 475845 922245 938877 920040 942971 931886 489258 470088 944131
928421 322696 482461 339887 311286 478044 476300 927697 922479 945524 311551 946241 485748 491772 901830 488888 897698 470051 950837 923945 325028 928475 491683 478721 487839
315015 352198 480753 913449 473269 909785 355453 899731 474651 935057 492911 941166 914276 324444 478288 928719 480553 938472 929965 478695 471351 930998 492151 477291 489156
484499 485313 490276 946047 934057 937928 492557 475946 479309 485240 490636 923242 937391 926969 493585 935409 941590 478958 316118 928923 923075 927661 902529 341204 940370
941044 919535 477606 939446 952180 478296 470083 485242 478033 494277 356549 945111 326738 492087 481647 333172 921800 491288 483517 945396 913285 944731 927007 921153 918980
951505 479931 490602 492614 470308 927816 343793 471750 913777 934426 928460 942140 339396 483580 491027 487234 946858 926763 478588 930710 332390 913657 485985 930298 941187
921780 945361 496747 341099 491981 481564 495223 930902 328571 483038 936828 474854 949051 897155 493326 926998 482403 941015 932725 944202 486599 931988 926567 480941 918979
929143 495190 923338 927862 486635 941687 483735 946515 926590 475102 484430 485718 891234 931036 492783 930508 944158 471827 938223 317700 494525 495966 475126 479286 892739
337754 486680 343086 481036 320281 931896 941202 891186 478702 494813 483133 911684 927567 491902 938234 935085 472678 934616 931357 490278 935724 470900 927139 493174 477932
949390 922232 483125 472216 931589 889727 470349 329509 940609 471958 482966 931954 470066 951209 488404 483191 950365 938731 481760 473830 941731 315436 490755 940877 480093
929307 493019 482441 326244 482470 332253 324032 311431 941057 489170 486087 481080 931018 476589 924520 927565 482556 934984 312807 927596 925100 339633 478822 487366 474015
316941 345092 479639 937642 358267 340916 477366 908864 939971 324031 929511 476333 933390 910785 488797 939859 470656 346389 492703 489685 343089 929843 491666 474944 473256
928792 476233 331859 318925 476807 928461 931532 481119 479356 894836 928248 948269 330893 487244 495420 930157 488358 899871 493483 494484 473651 928634 325029 482215 890638
472693 918978 913045 476383 481792 937638 489810 490384 901326 321151 910550 328615 942549 483518 933558 496269 942978 479722 891509 338999 941278 484143 931998 934913 470181
491980 951997 482095 340841 480964 938326 482124 480507 890595 355185 358942 472220 331733 929016 924165 490236 488851 921841 919143 349529 355779 487746 905698 920571 329352
492471 933983 470081 491303 921628 887464 919570 494559 471456 475074 938160 934248 942358 479647 948829 336321 926497 492216 919569 473453 490158 494100 470691 943112 926759
928513 910892 931590 940949 478294
